Organism: Vibrio superstes NBRC 103154. Proteins placed by automatic annotation (unreviewed entries).

Sub-pathway: carbamoyl phosphate from L-arginine
Step 1 of 2: arginine deiminase (EC 3.5.3.6). Genes: arcA (VSU01S_31600, A0A511QU69)
  L-arginine + H2O = L-citrulline + NH4(+) [RHEA:19597]

Pathway: L-arginine degradation via ADI pathway (amino-acid degradation) in Vibrio superstes NBRC 103154.
